# PD-L1 expression and PD-1 checkpoint pathway in cancer - Mandrillus leucophaeus (drill)
KEGG pathway mleu05235
Organism: Mandrillus leucophaeus (drill) (Eukaryotes > Animals > Mammals > Primates)
Genes are placed on KEGG's reference pathway by orthology. The organism may not use every step.
Class: Human Diseases > Cancer: overview

[Interactions and regulation (reference wiring, genes placed by orthology)]
- HIF1A induces expression of CD274.
- EGF activates EGFR.
- EGFR activates HRAS/KRAS/NRAS and PIK3CA group (PIK3CA, PIK3CD, PIK3CB, PIK3R3, PIK3R1, PIK3R2).
- PIK3CA group activates Phosphatidylinositol-3,4,5-trisphosphate.
- Phosphatidylinositol-3,4,5-trisphosphate activates AKT3/AKT1/AKT2.
- AKT3/AKT1/AKT2 activates CHUK/IKBKB/IKBKG by phosphorylation.
- AKT3/AKT1/AKT2 indirectly activates MTOR.
- MTOR activates RPS6KB1/RPS6KB2 by phosphorylation.
- CHUK/IKBKB/IKBKG phosphorylates NFKBIB/NFKBIA/NFKBIE.
- NFKBIB/NFKBIA/NFKBIE dissociates from NFKB1/RELA.
- NFKB1/RELA induces expression of CD274.
- HRAS/KRAS/NRAS activates RAF1.
- RAF1 activates MAP2K1/MAP2K2 by phosphorylation.
- MAP2K1/MAP2K2 activates MAPK3/MAPK1 by phosphorylation.
- MAPK3/MAPK1 activates FOS/JUN.
- FOS/JUN induces expression of CD274.
- EML4/ALK activates HRAS/KRAS/NRAS and PIK3CA group.
- PTEN has lost its interaction with Phosphatidylinositol-3,4,5-trisphosphate.
- IFNG activates IFNGR1/IFNGR2.
- IFNGR1/IFNGR2 activates HRAS/KRAS/NRAS, PIK3CA group and JAK1/JAK2.
- JAK1/JAK2 activates STAT1/STAT3 by phosphorylation.
- STAT1/STAT3 induces expression of CD274.
- TLR2/TLR4/TLR9 activates the complex of MYD88 + TIRAP and the complex of TICAM1 + 105532767 [TIRP].
- The complex of MYD88 + TIRAP indirectly activates TRAF6.
- TRAF6 indirectly activates MAP2K1/MAP2K2.
- MAPK3/MAPK1 activates NFATC1/NFATC2/NFATC3.
- NFATC1/NFATC2/NFATC3 induces expression of CD274.
- The complex of TICAM1 + 105532767 [TIRP] indirectly activates CHUK/IKBKB/IKBKG.
- NFKB1/RELA dissociates from NFKBIB/NFKBIA/NFKBIE.
- CD274 activates PDCD1.
- PDCD1 binds PTPN6/PTPN11.
- PTPN6/PTPN11 indirectly induces expression of BATF3/BATF/BATF2.
- PTPN6/PTPN11 indirectly inhibits CSNK2A2/CSNK2A1/CSNK2B.
- PTPN6/PTPN11 inhibits PRKCQ.
- PTPN6/PTPN11 inhibits PIK3CA group, ZAP70 and MAPK3/MAPK1 by dephosphorylation.
- CSNK2A2/CSNK2A1/CSNK2B inhibits PTEN.
- PTEN inhibits Phosphatidylinositol-3,4,5-trisphosphate by dephosphorylation.
- ZAP70 activates LAT by phosphorylation.
- LAT binds PLCG1.
- PLCG1 activates D-myo-Inositol 1,4,5-trisphosphate and Diacylglycerol.
- Diacylglycerol activates RASGRP1.
- RASGRP1 activates HRAS/KRAS/NRAS.
- MAPK3/MAPK1 activates FOS/JUN by phosphorylation.
- AKT3/AKT1/AKT2 activates JUN.
- JUN activates FOS/JUN.
- PRKCQ activates NFKB1/RELA.
- CD4 binds LCK.
- LCK activates ZAP70 by phosphorylation.
- The complex of 105533563 [TRBV] group (105533563 [TRBV], 105546604 [TRBV], 105546662 [TRBV], 105546668 [TRBV]) + CD247 indirectly activates PIK3CA group.
- The complex of 105533563 [TRBV] group + CD247 activates MAP3K3.
- MAP3K3 activates MAP2K3 and MAP2K6 by phosphorylation.
- MAP2K6 activates MAPK11 group (MAPK11, MAPK12, MAPK14, MAPK13) by phosphorylation.
- MAP2K3 activates MAPK11 group by phosphorylation.
- Calcium cation activates PPP3CA group (PPP3CA, PPP3CC, PPP3CB, PPP3R2) and RASGRP1.
- PPP3CA group activates NFATC2/NFATC1/NFATC3 by dephosphorylation.
- CD28 activates PIK3CA group and PRKCQ.

[Genes]
- PIK3CA (105539923): phosphatidylinositol 4,5-bisphosphate 3-kinase catalytic subunit alpha isoform [K00922; EC 2.7.1.153]
- PIK3CD (105549588): phosphatidylinositol 4,5-bisphosphate 3-kinase catalytic subunit delta isoform [K00922; EC 2.7.1.153]
- PIK3CB (105552763): phosphatidylinositol 4,5-bisphosphate 3-kinase catalytic subunit beta isoform [K00922; EC 2.7.1.153]
- PTEN (105546962): phosphatidylinositol 3,4,5-trisphosphate 3-phosphatase and dual-specificity protein phosphatase PTEN [K01110; EC 3.1.3.16, 3.1.3.48, 3.1.3.67]
- PLCG1 (105535768): 1-phosphatidylinositol 4,5-bisphosphate phosphodiesterase gamma-1 isoform X1 [K01116; EC 3.1.4.11]
- NFKB1 (105548314): nuclear factor NF-kappa-B p105 subunit isoform X1 [K02580]
- NFKBIB (105534635): NF-kappa-B inhibitor beta [K02581]
- PIK3R3 (105531763): phosphatidylinositol 3-kinase regulatory subunit gamma isoform X1 [K02649]
- PIK3R1 (105543389): phosphatidylinositol 3-kinase regulatory subunit alpha isoform X1 [K02649]
- PIK3R2 (105547376): phosphatidylinositol 3-kinase regulatory subunit beta [K02649]
- HRAS (105549333): GTPase HRas isoform X1 [K02833]
- CSNK2A2 (105533374): casein kinase II subunit alpha' [K03097; EC 2.7.11.1]
- CSNK2A1 (105539528): casein kinase II subunit alpha isoform X1 [K03097; EC 2.7.11.1]
- CSNK2B (105554167): casein kinase II subunit beta isoform X1 [K03115]
- TRAF6 (105534673): TNF receptor-associated factor 6 [K03175; EC 2.3.2.27]
- PPP3CA (105529928): serine/threonine-protein phosphatase 2B catalytic subunit alpha isoform isoform X1 [K04348; EC 3.1.3.16]
- PPP3CC (105531014): serine/threonine-protein phosphatase 2B catalytic subunit gamma isoform isoform X1 [K04348; EC 3.1.3.16]
- PPP3CB (105547498): serine/threonine-protein phosphatase 2B catalytic subunit beta isoform isoform X1 [K04348; EC 3.1.3.16]
- RASGRP1 (105546197): RAS guanyl-releasing protein 1 [K04350]
- EGF (105532399): pro-epidermal growth factor isoform X1 [K04357]
- EGFR (105529594): epidermal growth factor receptor [K04361; EC 2.7.10.1]
- RAF1 (105542175): RAF proto-oncogene serine/threonine-protein kinase isoform X1 [K04366; EC 2.7.11.1]
- MAP2K1 (105530797): dual specificity mitogen-activated protein kinase kinase 1 [K04368; EC 2.7.12.2]
- MAP2K2 (105530027): dual specificity mitogen-activated protein kinase kinase 2 [K04369; EC 2.7.12.2]
- MAPK3 (105541405): mitogen-activated protein kinase 3 isoform X1 [K04371; EC 2.7.11.24]
- MAPK1 (105544764): mitogen-activated protein kinase 1 [K04371; EC 2.7.11.24]
- FOS (105540805): proto-oncogene c-Fos isoform X1 [K04379]
- MAP3K3 (105551719): mitogen-activated protein kinase kinase kinase 3 isoform X1 [K04421; EC 2.7.11.25]
- MAP2K3 (105554627): dual specificity mitogen-activated protein kinase kinase 3 isoform X1 [K04432; EC 2.7.12.2]
- MAP2K6 (105544191): dual specificity mitogen-activated protein kinase kinase 6 [K04433; EC 2.7.12.2]
- MAPK11 (105543603): mitogen-activated protein kinase 11 [K04441; EC 2.7.11.24]
- MAPK12 (105543619): mitogen-activated protein kinase 12 [K04441; EC 2.7.11.24]
- MAPK14 (105544221): mitogen-activated protein kinase 14 isoform X1 [K04441; EC 2.7.11.24]
- MAPK13 (105544400): mitogen-activated protein kinase 13 [K04441; EC 2.7.11.24]
- NFATC1 (105536518): nuclear factor of activated T-cells, cytoplasmic 1 [K04446]
- JAK2 (105545438): tyrosine-protein kinase JAK2 isoform X1 [K04447; EC 2.7.10.2]
- JUN (105534921): transcription factor AP-1 [K04448]
- AKT3 (105540494): RAC-gamma serine/threonine-protein kinase isoform X1 [K04456; EC 2.7.11.1]
- AKT1 (105541755): RAC-alpha serine/threonine-protein kinase [K04456; EC 2.7.11.1]
- AKT2 (105542359): RAC-beta serine/threonine-protein kinase [K04456; EC 2.7.11.1]
- CHUK (105537745): inhibitor of nuclear factor kappa-B kinase subunit alpha [K04467; EC 2.7.11.10]
- IFNG (105537103): interferon gamma [K04687]
- RPS6KB1 (105539063): ribosomal protein S6 kinase beta-1 isoform X1 [K04688; EC 2.7.11.1]
- RPS6KB2 (105544470): ribosomal protein S6 kinase beta-2 [K04688; EC 2.7.11.1]
- STAT3 (105552958): signal transducer and activator of transcription 3 [K04692]
- MYD88 (105553429): myeloid differentiation primary response protein MyD88 isoform X1 [K04729]
- NFKBIA (105550156): NF-kappa-B inhibitor alpha isoform X1 [K04734]
- RELA (105528449): transcription factor p65 isoform X1 [K04735]
- ALK (105533948): ALK tyrosine kinase receptor [K05119; EC 2.7.10.1]
- IFNGR1 (105538544): interferon gamma receptor 1 [K05132]
- IFNGR2 (105553170): interferon gamma receptor 2 [K05133]
- TIRAP (105554690): toll-interleukin 1 receptor (TIR) domain-containing adaptor protein [K05403]
- 105532767: TRIF-related adaptor molecule [K05409]
- PTPN6 (105541817): tyrosine-protein phosphatase non-receptor type 6 [K05697; EC 3.1.3.48]
- TICAM1 (105530039): TIR domain-containing adapter molecule 1 [K05842]
- LCK (105535062): LOW QUALITY PROTEIN: tyrosine-protein kinase Lck [K05856; EC 2.7.10.2]
- NFKBIE (105544355): LOW QUALITY PROTEIN: NF-kappa-B inhibitor epsilon [K05872]
- PPP3R2 (105546762): calcineurin subunit B type 2 [K06268]
- CD3D (105528217): T-cell surface glycoprotein CD3 delta chain isoform X1 [K06450]
- CD3E (105528216): T-cell surface glycoprotein CD3 epsilon chain [K06451]
- CD3G (105528218): LOW QUALITY PROTEIN: T-cell surface glycoprotein CD3 gamma chain [K06452]
- CD247 (105539575): T-cell surface glycoprotein CD3 zeta chain isoform X1 [K06453]
- CD4 (105541800): T-cell surface glycoprotein CD4 isoform X1 [K06454]
- CD28 (105548458): T-cell-specific surface glycoprotein CD28 isoform X1 [K06470]
- PDCD1 (105552794): programmed cell death protein 1 [K06744]
- CD274 (105545446): programmed cell death 1 ligand 1 isoform X1 [K06745]
- MTOR (105551388): serine/threonine-protein kinase mTOR [K07203; EC 2.7.11.1]
- IKBKB (105554929): inhibitor of nuclear factor kappa-B kinase subunit beta [K07209; EC 2.7.11.10]
- IKBKG (105534277): LOW QUALITY PROTEIN: NF-kappa-B essential modulator [K07210]
- PTPN11 (105552315): tyrosine-protein phosphatase non-receptor type 11 [K07293; EC 3.1.3.48]
- ZAP70 (105531655): tyrosine-protein kinase ZAP-70 isoform X1 [K07360; EC 2.7.10.2]
- LAT (105541374): linker for activation of T cells family member 1 [K07362]
- KRAS (105550009): GTPase KRas [K07827]
- NRAS (105554356): GTPase NRas isoform X1 [K07828]
- HIF1A (105538454): hypoxia-inducible factor 1 alpha [K08268]
- BATF3 (105536437): ATF-like basic leucine zipper transcriptional factor [K09034]
- BATF (105540809): ATF-like basic leucine zipper transcriptional factor [K09034]
- BATF2 (105549122): ATF-like basic leucine zipper transcriptional factor [K09034]
- TLR2 (105531455): toll-like receptor 2 [K10159]
- TLR4 (105534560): toll-like receptor 4 isoform X1 [K10160]
- TLR9 (105544015): toll-like receptor 9 [K10161]
- 105533563: uncharacterized protein LOC105533563 [K10785]
- 105546604: uncharacterized protein LOC105546604 [K10785]
- 105546662: uncharacterized protein LOC105546662 [K10785]
- 105546668: uncharacterized protein LOC105546668 [K10785]
- JAK1 (105543512): tyrosine-protein kinase JAK1 [K11217; EC 2.7.10.2]
- STAT1 (105535217): signal transducer and activator of transcription 1-alpha/beta isoform X1 [K11220]
- EML4 (105538344): echinoderm microtubule-associated protein-like 4 [K15420]
- NFATC2 (105538293): nuclear factor of activated T-cells, cytoplasmic 2 [K17332]
- NFATC3 (105552369): nuclear factor of activated T-cells, cytoplasmic 3 [K17333]
- PRKCQ (105535716): protein kinase C theta type isoform X1 [K18052; EC 2.7.11.13]
